Secondary metabolism > phenolics > flavonoid biosynthesis > polyketide/acetate pathway > 3-ketoacyl-CoA thiolase (KAT)
Oryza sativa Japonica Group, MapMan bin assignment (MapMan store resource 541)

Identifier: 9.2.2.1.3
Parent bin: Secondary metabolism > phenolics > flavonoid biosynthesis > polyketide/acetate pathway

Genes assigned to this bin (2):
- LOC4331150 (3-ketoacyl-CoA thiolase 2, peroxisomal)
- LOC4348804 (3-ketoacyl-CoA thiolase 2, peroxisomal)
